Organism: Panicum hallii var. hallii. Proteins placed by automatic annotation (unreviewed entries).

Sub-pathway: 4-methyl-5-(2-phosphoethyl)-thiazole from 5-(2-hydroxyethyl)-4-methylthiazole
Step 1 of 1: hydroxyethylthiazole kinase (EC 2.7.1.50). Genes: GQ55_5G356600 (A0A2T7DMB7)
  5-(2-hydroxyethyl)-4-methylthiazole + ATP = 4-methyl-5-(2-phosphooxyethyl)-thiazole + ADP + H(+) [RHEA:24212]

Sub-pathway: thiamine diphosphate from thiamine
Step 1 of 1: thiamine diphosphokinase (EC 2.7.6.2). Genes: GQ55_5G029500 (A0A2T7DC16), GQ55_3G299000 (A0A2T7EES7)
  thiamine + ATP = thiamine diphosphate + AMP + H(+) [RHEA:11576]

Sub-pathway: thiamine phosphate from 4-amino-2-methyl-5-diphosphomethylpyrimidine and 4-methyl-5-(2-phosphoethyl)-thiazole
Step 1 of 1: thiamine phosphate synthase (EC 2.5.1.3); hydroxymethylpyrimidine kinase (EC 2.7.1.49). Genes: GQ55_3G052100 (A0A2T7E5Y0)
  4-methyl-5-(2-phosphooxyethyl)-thiazole + 4-amino-2-methyl-5-(diphosphooxymethyl)pyrimidine + H(+) = thiamine phosphate + diphosphate [RHEA:22328]
  2-(2-carboxy-4-methylthiazol-5-yl)ethyl phosphate + 4-amino-2-methyl-5-(diphosphooxymethyl)pyrimidine + 2 H(+) = thiamine phosphate + CO2 + diphosphate [RHEA:47848]
  2-[(2R,5Z)-2-carboxy-4-methylthiazol-5(2H)-ylidene]ethyl phosphate + 4-amino-2-methyl-5-(diphosphooxymethyl)pyrimidine + 2 H(+) = thiamine phosphate + CO2 + diphosphate [RHEA:47844]
  4-amino-5-hydroxymethyl-2-methylpyrimidine + ATP = 4-amino-2-methyl-5-(phosphooxymethyl)pyrimidine + ADP + H(+) [RHEA:23096]

Not placed at a step:
Other members. Genes: GQ55_5G029500 (A0A2T7DC50)

Pathway: thiamine diphosphate biosynthesis (cofactor biosynthesis) in Panicum hallii var. hallii.
